retinoic acid signaling pathway
Chlorocebus sabaeus, Rat Genome Database Pathway Ontology annotations

Retinoic acid, a vitamin A-derived metabolite, plays important roles in development and cell differentiation. All-trans retinoic acid (RA) binds to nuclear RA (RARs) and X (RXRs) receptor subtypes that once activated act as transcription factors.

Identifier: PW:0001014
Synonyms: RA signaling pathway
Parent terms: is a transcription factor mediated signaling pathway; is a vitamin A and metabolites signaling pathway; is a transcription pathway via transcription factor mediated signaling; part of vitamin A homeostasis
Evidence codes: ISO sequence orthology

Genes annotated directly (15):
- NCOR2 (nuclear receptor corepressor 2): ISO PMID:19471584
- NRIP1 (nuclear receptor interacting protein 1): ISO PMID:19471584
- NCOR1 (nuclear receptor corepressor 1): ISO PMID:19471584
- RARG (retinoic acid receptor gamma): ISO PMID:17132850
- RXRA (retinoid X receptor alpha): ISO PMID:17132853
- RARB (retinoic acid receptor beta): ISO PMID:17132850
- LOC103226979 (transcription intermediary factor 1-alpha): ISO PMID:19471584
- NCOA2 (nuclear receptor coactivator 2): ISO PMID:19471584
- PSMC5 (proteasome 26S subunit, ATPase 5): ISO PMID:19471584
- RARA (retinoic acid receptor alpha): ISO PMID:17132850
- NCOA1 (nuclear receptor coactivator 1): ISO PMID:19471584
- RXRB (retinoid X receptor beta): ISO PMID:17132853
- RXRG (retinoid X receptor gamma): ISO PMID:17132853
- NCOA6 (nuclear receptor coactivator 6): ISO PMID:10866662
- NCOA3 (nuclear receptor coactivator 3): ISO PMID:19471584
